# RNA biosynthesis > transcriptional regulation (part 2 of 2)

Organism: Lactuca sativa
Source: MapMan bin assignment (PLAZA 5.0)

RNA biosynthesis > transcriptional regulation > transcription factor (AS2/LOB), continued:
- Lsat_1_v5_gn_7_111321
- Lsat_1_v5_gn_7_7281
- Lsat_1_v5_gn_7_85540
- Lsat_1_v5_gn_8_12781
- Lsat_1_v5_gn_8_21520
- Lsat_1_v5_gn_9_18361
- Lsat_1_v5_gn_9_46460
- Lsat_1_v5_gn_9_64661
- Lsat_1_v5_gn_9_8900
- Lsat_1_v5_gn_9_8941

RNA biosynthesis > transcriptional regulation > transcription factor (ARID) (7):
Lsat_1_v5_gn_3_137381, Lsat_1_v5_gn_3_48380, Lsat_1_v5_gn_6_5381, Lsat_1_v5_gn_7_106040, Lsat_1_v5_gn_7_4241, Lsat_1_v5_gn_8_26020, Lsat_1_v5_gn_8_96981

RNA biosynthesis > transcriptional regulation > transcription factor (CAMTA) (9):
- Lsat_1_v5_gn_1_40580
- Lsat_1_v5_gn_1_43941
- Lsat_1_v5_gn_3_30720
- Lsat_1_v5_gn_4_660
- Lsat_1_v5_gn_5_48440
- Lsat_1_v5_gn_6_114260
- Lsat_1_v5_gn_7_103800
- Lsat_1_v5_gn_8_147761
- Lsat_1_v5_gn_9_102881

RNA biosynthesis > transcriptional regulation > transcription factor (ELF3) (2):
- Lsat_1_v5_gn_6_7561
- Lsat_1_v5_gn_3_25981

RNA biosynthesis > transcriptional regulation > transcription factor (GeBP) (9):
- Lsat_1_v5_gn_1_125380
- Lsat_1_v5_gn_1_130540
- Lsat_1_v5_gn_1_130720
- Lsat_1_v5_gn_1_81901
- Lsat_1_v5_gn_2_66580
- Lsat_1_v5_gn_2_69421
- Lsat_1_v5_gn_3_43101
- Lsat_1_v5_gn_5_179580
- Lsat_1_v5_gn_7_18320

RNA biosynthesis > transcriptional regulation > transcription factor (PHD) (6):
Lsat_1_v5_gn_6_71181 Lsat_1_v5_gn_3_120241 Lsat_1_v5_gn_8_36300 Lsat_1_v5_gn_3_65760 Lsat_1_v5_gn_8_34381 Lsat_1_v5_gn_1_61921

RNA biosynthesis > transcriptional regulation > Homeobox  transcription factor superfamily (114):
Lsat_1_v5_gn_1_10781, Lsat_1_v5_gn_1_121861, Lsat_1_v5_gn_1_12721, Lsat_1_v5_gn_1_17141, Lsat_1_v5_gn_1_37081, Lsat_1_v5_gn_2_100140, Lsat_1_v5_gn_2_121620, Lsat_1_v5_gn_2_122381, Lsat_1_v5_gn_2_131660, Lsat_1_v5_gn_2_20160, Lsat_1_v5_gn_2_21861, Lsat_1_v5_gn_2_33621, Lsat_1_v5_gn_2_53800, Lsat_1_v5_gn_2_78961, Lsat_1_v5_gn_2_80441, Lsat_1_v5_gn_2_87520, Lsat_1_v5_gn_2_88261, Lsat_1_v5_gn_2_89240, Lsat_1_v5_gn_2_98921, Lsat_1_v5_gn_3_100281, Lsat_1_v5_gn_3_100380, Lsat_1_v5_gn_3_101681, Lsat_1_v5_gn_3_130901, Lsat_1_v5_gn_3_14441, Lsat_1_v5_gn_3_19261,
Lsat_1_v5_gn_3_24340, Lsat_1_v5_gn_3_4341, Lsat_1_v5_gn_3_49741, Lsat_1_v5_gn_3_50980, Lsat_1_v5_gn_3_52520, Lsat_1_v5_gn_3_67961, Lsat_1_v5_gn_3_6961, Lsat_1_v5_gn_3_74320, Lsat_1_v5_gn_3_76721, Lsat_1_v5_gn_3_78821, Lsat_1_v5_gn_3_84881, Lsat_1_v5_gn_3_91520, Lsat_1_v5_gn_3_93460, Lsat_1_v5_gn_4_100080, Lsat_1_v5_gn_4_102880, Lsat_1_v5_gn_4_106901, Lsat_1_v5_gn_4_107981, Lsat_1_v5_gn_4_116561, Lsat_1_v5_gn_4_118420, Lsat_1_v5_gn_4_127120, Lsat_1_v5_gn_4_152340, Lsat_1_v5_gn_4_158640, Lsat_1_v5_gn_4_176301, Lsat_1_v5_gn_4_177261, Lsat_1_v5_gn_4_178260,
Lsat_1_v5_gn_4_182120, Lsat_1_v5_gn_4_36761, Lsat_1_v5_gn_4_4840, Lsat_1_v5_gn_4_51320, Lsat_1_v5_gn_4_51721, Lsat_1_v5_gn_4_60501, Lsat_1_v5_gn_4_61641, Lsat_1_v5_gn_4_9600, Lsat_1_v5_gn_5_120400, Lsat_1_v5_gn_5_127561, Lsat_1_v5_gn_5_134441, Lsat_1_v5_gn_5_15140, Lsat_1_v5_gn_5_164460, Lsat_1_v5_gn_5_165801, Lsat_1_v5_gn_5_166341, Lsat_1_v5_gn_5_166840, Lsat_1_v5_gn_5_167661, Lsat_1_v5_gn_5_189721, Lsat_1_v5_gn_5_26761, Lsat_1_v5_gn_5_27621, Lsat_1_v5_gn_5_30481, Lsat_1_v5_gn_5_32500, Lsat_1_v5_gn_5_44521, Lsat_1_v5_gn_5_66700, Lsat_1_v5_gn_5_72381,
Lsat_1_v5_gn_6_105160, Lsat_1_v5_gn_6_108340, Lsat_1_v5_gn_6_115500, Lsat_1_v5_gn_6_12720, Lsat_1_v5_gn_6_20120, Lsat_1_v5_gn_6_22720, Lsat_1_v5_gn_6_26681, Lsat_1_v5_gn_6_32880, Lsat_1_v5_gn_6_33521, Lsat_1_v5_gn_6_45461, Lsat_1_v5_gn_6_45641, Lsat_1_v5_gn_6_4901, Lsat_1_v5_gn_6_93540, Lsat_1_v5_gn_7_15020, Lsat_1_v5_gn_7_17160, Lsat_1_v5_gn_7_17180, Lsat_1_v5_gn_7_36341, Lsat_1_v5_gn_7_56301, Lsat_1_v5_gn_7_78580, Lsat_1_v5_gn_8_109341, Lsat_1_v5_gn_8_110541, Lsat_1_v5_gn_8_52401, Lsat_1_v5_gn_8_53901, Lsat_1_v5_gn_8_54500, Lsat_1_v5_gn_8_55721,
Lsat_1_v5_gn_8_63201, Lsat_1_v5_gn_8_7020, Lsat_1_v5_gn_8_78041, Lsat_1_v5_gn_8_781, Lsat_1_v5_gn_9_107800, Lsat_1_v5_gn_9_111961, Lsat_1_v5_gn_9_124981, Lsat_1_v5_gn_9_21960, Lsat_1_v5_gn_9_26081, Lsat_1_v5_gn_9_33021, Lsat_1_v5_gn_9_73120, Lsat_1_v5_gn_9_74161, Lsat_1_v5_gn_9_79500, Lsat_1_v5_gn_9_83421

RNA biosynthesis > transcriptional regulation > transcription factor (bHLH) (174):
Lsat_1_v5_gn_1_13141, Lsat_1_v5_gn_4_83840, Lsat_1_v5_gn_8_95961, Lsat_1_v5_gn_5_158400, Lsat_1_v5_gn_4_157941, Lsat_1_v5_gn_7_83480, Lsat_1_v5_gn_1_32261, Lsat_1_v5_gn_5_178301, Lsat_1_v5_gn_8_36721, Lsat_1_v5_gn_5_24661, Lsat_1_v5_gn_8_125901, Lsat_1_v5_gn_8_36960, Lsat_1_v5_gn_8_52080, Lsat_1_v5_gn_2_84020, Lsat_1_v5_gn_5_178960, Lsat_1_v5_gn_8_69161, Lsat_1_v5_gn_3_50900, Lsat_1_v5_gn_3_6560, Lsat_1_v5_gn_5_158220, Lsat_1_v5_gn_8_102320, Lsat_1_v5_gn_8_136380, Lsat_1_v5_gn_5_27000, Lsat_1_v5_gn_9_28321, Lsat_1_v5_gn_4_19561, Lsat_1_v5_gn_4_97221,
Lsat_1_v5_gn_2_44720, Lsat_1_v5_gn_4_32381, Lsat_1_v5_gn_2_81741, Lsat_1_v5_gn_1_1761, Lsat_1_v5_gn_0_22701, Lsat_1_v5_gn_8_157101, Lsat_1_v5_gn_1_85520, Lsat_1_v5_gn_3_18641, Lsat_1_v5_gn_9_53541, Lsat_1_v5_gn_2_88961, Lsat_1_v5_gn_5_179121, Lsat_1_v5_gn_9_95320, Lsat_1_v5_gn_4_71800, Lsat_1_v5_gn_3_37760, Lsat_1_v5_gn_9_9421, Lsat_1_v5_gn_6_92040, Lsat_1_v5_gn_9_11161, Lsat_1_v5_gn_9_4200, Lsat_1_v5_gn_6_116760, Lsat_1_v5_gn_8_155680, Lsat_1_v5_gn_4_135821, Lsat_1_v5_gn_5_114261, Lsat_1_v5_gn_5_10781, Lsat_1_v5_gn_2_76540, Lsat_1_v5_gn_5_110681,
Lsat_1_v5_gn_4_57480, Lsat_1_v5_gn_5_5640, Lsat_1_v5_gn_1_14940, Lsat_1_v5_gn_9_28401, Lsat_1_v5_gn_4_177861, Lsat_1_v5_gn_5_18801, Lsat_1_v5_gn_9_114500, Lsat_1_v5_gn_6_58420, Lsat_1_v5_gn_3_100601, Lsat_1_v5_gn_5_83461, Lsat_1_v5_gn_2_81801, Lsat_1_v5_gn_5_19381, Lsat_1_v5_gn_3_90620, Lsat_1_v5_gn_7_68580, Lsat_1_v5_gn_4_164941, Lsat_1_v5_gn_5_155841, Lsat_1_v5_gn_4_158881, Lsat_1_v5_gn_4_144860, Lsat_1_v5_gn_7_48681, Lsat_1_v5_gn_3_58900, Lsat_1_v5_gn_4_46160, Lsat_1_v5_gn_9_74300, Lsat_1_v5_gn_7_20720, Lsat_1_v5_gn_2_130100, Lsat_1_v5_gn_1_74780,
Lsat_1_v5_gn_6_65141, Lsat_1_v5_gn_7_51920, Lsat_1_v5_gn_5_67340, Lsat_1_v5_gn_6_81901, Lsat_1_v5_gn_3_61721, Lsat_1_v5_gn_2_117700, Lsat_1_v5_gn_4_126860, Lsat_1_v5_gn_7_85821, Lsat_1_v5_gn_4_61220, Lsat_1_v5_gn_9_8180, Lsat_1_v5_gn_7_32861, Lsat_1_v5_gn_8_64381, Lsat_1_v5_gn_7_85221, Lsat_1_v5_gn_7_18241, Lsat_1_v5_gn_5_158260, Lsat_1_v5_gn_1_36620, Lsat_1_v5_gn_5_158120, Lsat_1_v5_gn_8_31220, Lsat_1_v5_gn_3_56760, Lsat_1_v5_gn_4_52301, Lsat_1_v5_gn_2_101000, Lsat_1_v5_gn_2_134201, Lsat_1_v5_gn_9_57820, Lsat_1_v5_gn_6_80380, Lsat_1_v5_gn_8_138940,
Lsat_1_v5_gn_7_36701, Lsat_1_v5_gn_4_21821, Lsat_1_v5_gn_6_1340, Lsat_1_v5_gn_6_107660, Lsat_1_v5_gn_7_10141, Lsat_1_v5_gn_6_7360, Lsat_1_v5_gn_3_83561, Lsat_1_v5_gn_5_18860, Lsat_1_v5_gn_9_4661, Lsat_1_v5_gn_8_162041, Lsat_1_v5_gn_4_58400, Lsat_1_v5_gn_4_178121, Lsat_1_v5_gn_6_112320, Lsat_1_v5_gn_5_43661, Lsat_1_v5_gn_7_91021, Lsat_1_v5_gn_4_40321, Lsat_1_v5_gn_1_41680, Lsat_1_v5_gn_3_43060, Lsat_1_v5_gn_1_24280, Lsat_1_v5_gn_5_87560, Lsat_1_v5_gn_6_106080, Lsat_1_v5_gn_9_110961, Lsat_1_v5_gn_3_50120, Lsat_1_v5_gn_1_70060, Lsat_1_v5_gn_1_681,
Lsat_1_v5_gn_7_108260, Lsat_1_v5_gn_4_158921, Lsat_1_v5_gn_4_16500, Lsat_1_v5_gn_3_129041, Lsat_1_v5_gn_3_47940, Lsat_1_v5_gn_2_135640, Lsat_1_v5_gn_1_64640, Lsat_1_v5_gn_4_165621, Lsat_1_v5_gn_1_17041, Lsat_1_v5_gn_5_119080, Lsat_1_v5_gn_4_126721, Lsat_1_v5_gn_7_18580, Lsat_1_v5_gn_1_33401, Lsat_1_v5_gn_5_163941, Lsat_1_v5_gn_3_81200, Lsat_1_v5_gn_3_84261, Lsat_1_v5_gn_4_158841, Lsat_1_v5_gn_3_17861, Lsat_1_v5_gn_4_49501, Lsat_1_v5_gn_5_4821, Lsat_1_v5_gn_5_10001, Lsat_1_v5_gn_4_131280, Lsat_1_v5_gn_8_6081, Lsat_1_v5_gn_9_62260, Lsat_1_v5_gn_5_149161,
Lsat_1_v5_gn_8_129501, Lsat_1_v5_gn_1_33361, Lsat_1_v5_gn_5_98660, Lsat_1_v5_gn_9_17741, Lsat_1_v5_gn_5_158300, Lsat_1_v5_gn_8_62120, Lsat_1_v5_gn_7_108280, Lsat_1_v5_gn_3_58041, Lsat_1_v5_gn_2_81721, Lsat_1_v5_gn_3_131641, Lsat_1_v5_gn_4_110001, Lsat_1_v5_gn_5_17640, Lsat_1_v5_gn_3_27360, Lsat_1_v5_gn_1_2200, Lsat_1_v5_gn_6_48561, Lsat_1_v5_gn_4_101660, Lsat_1_v5_gn_5_114241, Lsat_1_v5_gn_7_18640, Lsat_1_v5_gn_4_106001, Lsat_1_v5_gn_3_140101, Lsat_1_v5_gn_1_96101, Lsat_1_v5_gn_2_70840, Lsat_1_v5_gn_6_105780, Lsat_1_v5_gn_4_33781

RNA biosynthesis > transcriptional regulation > transcription factor (S1Fa) (1):
- Lsat_1_v5_gn_6_30301

RNA biosynthesis > transcriptional regulation > transcription factor (BBR/BPC) (8):
Lsat_1_v5_gn_8_34460, Lsat_1_v5_gn_6_17761, Lsat_1_v5_gn_4_22580, Lsat_1_v5_gn_3_61240, Lsat_1_v5_gn_4_17781, Lsat_1_v5_gn_5_26240, Lsat_1_v5_gn_3_73960, Lsat_1_v5_gn_8_127060

RNA biosynthesis > transcriptional regulation > transcription factor (BSD) (13):
- Lsat_1_v5_gn_2_80160
- Lsat_1_v5_gn_3_24921
- Lsat_1_v5_gn_4_160081
- Lsat_1_v5_gn_4_6821
- Lsat_1_v5_gn_5_179481
- Lsat_1_v5_gn_5_187601
- Lsat_1_v5_gn_5_24600
- Lsat_1_v5_gn_5_93880
- Lsat_1_v5_gn_8_2480
- Lsat_1_v5_gn_8_36981
- Lsat_1_v5_gn_9_120001
- Lsat_1_v5_gn_9_4601
- Lsat_1_v5_gn_9_79200

RNA biosynthesis > transcriptional regulation > transcription factor (VOZ) (3):
Lsat_1_v5_gn_1_120060, Lsat_1_v5_gn_4_51560, Lsat_1_v5_gn_7_21941

RNA biosynthesis > transcriptional regulation > transcription factor (OFP) (17):
Lsat_1_v5_gn_2_105781 Lsat_1_v5_gn_8_108861 Lsat_1_v5_gn_9_14101 Lsat_1_v5_gn_1_111900 Lsat_1_v5_gn_7_40800 Lsat_1_v5_gn_8_94901 Lsat_1_v5_gn_5_184400 Lsat_1_v5_gn_5_150201 Lsat_1_v5_gn_7_25381 Lsat_1_v5_gn_5_102560 Lsat_1_v5_gn_6_35220 Lsat_1_v5_gn_8_3980 Lsat_1_v5_gn_2_105761 Lsat_1_v5_gn_9_47200 Lsat_1_v5_gn_3_78360 Lsat_1_v5_gn_2_55181 Lsat_1_v5_gn_5_29061

RNA biosynthesis > transcriptional regulation > phosphatase-type transcription factor (DBP) (9):
- Lsat_1_v5_gn_7_46741
- Lsat_1_v5_gn_6_69260
- Lsat_1_v5_gn_8_27381
- Lsat_1_v5_gn_8_112521
- Lsat_1_v5_gn_9_45761
- Lsat_1_v5_gn_5_32440
- Lsat_1_v5_gn_1_40301
- Lsat_1_v5_gn_5_94240
- Lsat_1_v5_gn_2_73801

RNA biosynthesis > transcriptional regulation > transcription factor (BZR) (11):
- Lsat_1_v5_gn_1_18200
- Lsat_1_v5_gn_2_79760
- Lsat_1_v5_gn_3_20620
- Lsat_1_v5_gn_4_122280
- Lsat_1_v5_gn_4_49401
- Lsat_1_v5_gn_5_29981
- Lsat_1_v5_gn_7_102101
- Lsat_1_v5_gn_7_25281
- Lsat_1_v5_gn_7_4541
- Lsat_1_v5_gn_8_103401
- Lsat_1_v5_gn_9_100541

RNA biosynthesis > transcriptional regulation > transcription factor (LFY) (1):
Lsat_1_v5_gn_4_84380

RNA biosynthesis > transcriptional regulation > transcription factor (LIM) (10):
Lsat_1_v5_gn_1_1361, Lsat_1_v5_gn_2_120401, Lsat_1_v5_gn_3_7641, Lsat_1_v5_gn_4_36461, Lsat_1_v5_gn_5_113881, Lsat_1_v5_gn_5_16880, Lsat_1_v5_gn_6_5800, Lsat_1_v5_gn_6_87140, Lsat_1_v5_gn_7_5181, Lsat_1_v5_gn_8_12560

RNA biosynthesis > transcriptional regulation > bZIP  transcription factor superfamily (115):
- Lsat_1_v5_gn_0_45360
- Lsat_1_v5_gn_1_100961
- Lsat_1_v5_gn_1_16700
- Lsat_1_v5_gn_1_17120
- Lsat_1_v5_gn_1_21140
- Lsat_1_v5_gn_1_46700
- Lsat_1_v5_gn_1_4841
- Lsat_1_v5_gn_1_73701
- Lsat_1_v5_gn_1_77800
- Lsat_1_v5_gn_1_80501
- Lsat_1_v5_gn_1_80521
- Lsat_1_v5_gn_1_80561
- Lsat_1_v5_gn_1_8440
- Lsat_1_v5_gn_1_89820
- Lsat_1_v5_gn_2_105921
- Lsat_1_v5_gn_2_119841
- Lsat_1_v5_gn_2_124540
- Lsat_1_v5_gn_2_124560
- Lsat_1_v5_gn_2_126181
- Lsat_1_v5_gn_2_21740
- Lsat_1_v5_gn_2_22561
- Lsat_1_v5_gn_2_31440
- Lsat_1_v5_gn_2_3181
- Lsat_1_v5_gn_2_38660
- Lsat_1_v5_gn_2_7721
- Lsat_1_v5_gn_2_80220
- Lsat_1_v5_gn_3_105781
- Lsat_1_v5_gn_3_139040
- Lsat_1_v5_gn_3_20761
- Lsat_1_v5_gn_3_44620
- Lsat_1_v5_gn_3_46800
- Lsat_1_v5_gn_3_59901
- Lsat_1_v5_gn_3_77041
- Lsat_1_v5_gn_3_78600
- Lsat_1_v5_gn_3_86301
- Lsat_1_v5_gn_3_95361
- Lsat_1_v5_gn_3_95540
- Lsat_1_v5_gn_4_117001
- Lsat_1_v5_gn_4_136921
- Lsat_1_v5_gn_4_139840
- Lsat_1_v5_gn_4_145080
- Lsat_1_v5_gn_4_153461
- Lsat_1_v5_gn_4_159740
- Lsat_1_v5_gn_4_174860
- Lsat_1_v5_gn_4_177440
- Lsat_1_v5_gn_4_21421
- Lsat_1_v5_gn_4_30260
- Lsat_1_v5_gn_4_33560
- Lsat_1_v5_gn_4_54501
- Lsat_1_v5_gn_4_64741
- Lsat_1_v5_gn_4_97981
- Lsat_1_v5_gn_5_105880
- Lsat_1_v5_gn_5_120641
- Lsat_1_v5_gn_5_130601
- Lsat_1_v5_gn_5_149421
- Lsat_1_v5_gn_5_154320
- Lsat_1_v5_gn_5_157020
- Lsat_1_v5_gn_5_157880
- Lsat_1_v5_gn_5_159200
- Lsat_1_v5_gn_5_184360
- Lsat_1_v5_gn_5_26620
- Lsat_1_v5_gn_5_30441
- Lsat_1_v5_gn_5_58820
- Lsat_1_v5_gn_5_62340
- Lsat_1_v5_gn_5_65440
- Lsat_1_v5_gn_5_68961
- Lsat_1_v5_gn_5_71180
- Lsat_1_v5_gn_5_92280
- Lsat_1_v5_gn_6_102001
- Lsat_1_v5_gn_6_107860
- Lsat_1_v5_gn_6_107880
- Lsat_1_v5_gn_6_108501
- Lsat_1_v5_gn_6_110480
- Lsat_1_v5_gn_6_22420
- Lsat_1_v5_gn_6_24641
- Lsat_1_v5_gn_6_36400
- Lsat_1_v5_gn_6_38701
- Lsat_1_v5_gn_6_66321
- Lsat_1_v5_gn_6_97880
- Lsat_1_v5_gn_7_102580
- Lsat_1_v5_gn_7_102900
- Lsat_1_v5_gn_7_102940
- Lsat_1_v5_gn_7_1760
- Lsat_1_v5_gn_7_25200
- Lsat_1_v5_gn_7_72101
- Lsat_1_v5_gn_7_79240
- Lsat_1_v5_gn_7_79540
- Lsat_1_v5_gn_7_86800
- Lsat_1_v5_gn_7_90381
- Lsat_1_v5_gn_8_115900
- Lsat_1_v5_gn_8_124541
- Lsat_1_v5_gn_8_126941
- Lsat_1_v5_gn_8_13621
- Lsat_1_v5_gn_8_137641
- Lsat_1_v5_gn_8_166781
- Lsat_1_v5_gn_8_35700
- Lsat_1_v5_gn_8_5300
- Lsat_1_v5_gn_8_85300
- Lsat_1_v5_gn_8_93660
- Lsat_1_v5_gn_9_108121
- Lsat_1_v5_gn_9_111061
- Lsat_1_v5_gn_9_111140
- Lsat_1_v5_gn_9_120880
- Lsat_1_v5_gn_9_20500
- Lsat_1_v5_gn_9_27821
- Lsat_1_v5_gn_9_30361
- Lsat_1_v5_gn_9_35200
- Lsat_1_v5_gn_9_35220
- Lsat_1_v5_gn_9_40961
- Lsat_1_v5_gn_9_43101
- Lsat_1_v5_gn_9_59881
- Lsat_1_v5_gn_9_77540
- Lsat_1_v5_gn_9_99081
- Lsat_1_v5_gn_9_99780
- Lsat_1_v5_gn_9_99800

RNA biosynthesis > transcriptional regulation > transcription factor (HRT) (1):
- Lsat_1_v5_gn_5_145680

RNA biosynthesis > transcriptional regulation > transcription factor (PLATZ) (15):
- Lsat_1_v5_gn_3_80620
- Lsat_1_v5_gn_6_79601
- Lsat_1_v5_gn_4_23140
- Lsat_1_v5_gn_2_61160
- Lsat_1_v5_gn_5_92641
- Lsat_1_v5_gn_8_25300
- Lsat_1_v5_gn_3_18360
- Lsat_1_v5_gn_2_2940
- Lsat_1_v5_gn_1_52700
- Lsat_1_v5_gn_4_44600
- Lsat_1_v5_gn_8_45400
- Lsat_1_v5_gn_2_20681
- Lsat_1_v5_gn_7_46061
- Lsat_1_v5_gn_6_4181
- Lsat_1_v5_gn_3_128920

RNA biosynthesis > transcriptional regulation > transcription factor (ULT) (3):
Lsat_1_v5_gn_3_39261, Lsat_1_v5_gn_4_68920, Lsat_1_v5_gn_5_6961

RNA biosynthesis > transcriptional regulation > transcription factor (TIFY) (10):
Lsat_1_v5_gn_6_22941, Lsat_1_v5_gn_5_137041, Lsat_1_v5_gn_4_91521, Lsat_1_v5_gn_8_85820, Lsat_1_v5_gn_1_37841, Lsat_1_v5_gn_8_45621, Lsat_1_v5_gn_7_28101, Lsat_1_v5_gn_1_43100, Lsat_1_v5_gn_5_139561, Lsat_1_v5_gn_4_12800

RNA biosynthesis > transcriptional regulation > transcription factor (FRS/FRF) (7):
Lsat_1_v5_gn_1_77520 Lsat_1_v5_gn_2_30280 Lsat_1_v5_gn_3_115961 Lsat_1_v5_gn_3_136761 Lsat_1_v5_gn_4_9780 Lsat_1_v5_gn_7_97020 Lsat_1_v5_gn_8_33061

RNA biosynthesis > transcriptional regulation > transcription factor (SRS) (6):
Lsat_1_v5_gn_1_16440, Lsat_1_v5_gn_2_33180, Lsat_1_v5_gn_3_110380, Lsat_1_v5_gn_4_149681, Lsat_1_v5_gn_5_120141, Lsat_1_v5_gn_5_26401

RNA biosynthesis > transcriptional regulation > transcription factor (SAP) (1):
Lsat_1_v5_gn_7_97180

RNA biosynthesis > transcriptional regulation > transcription factor (HUA2) (2):
Lsat_1_v5_gn_3_35400 Lsat_1_v5_gn_9_4320

RNA biosynthesis > transcriptional regulation > transcription factor (DPB3) (2):
Lsat_1_v5_gn_1_65500, Lsat_1_v5_gn_8_131281

RNA biosynthesis > transcriptional regulation > NF-Y transcription factor complex (28):
- Lsat_1_v5_gn_5_12561
- Lsat_1_v5_gn_9_123081
- Lsat_1_v5_gn_7_34841
- Lsat_1_v5_gn_6_87100
- Lsat_1_v5_gn_6_34921
- Lsat_1_v5_gn_4_63880
- Lsat_1_v5_gn_2_115161
- Lsat_1_v5_gn_5_122040
- Lsat_1_v5_gn_6_29620
- Lsat_1_v5_gn_2_64201
- Lsat_1_v5_gn_2_37460
- Lsat_1_v5_gn_5_1080
- Lsat_1_v5_gn_4_31560
- Lsat_1_v5_gn_9_2061
- Lsat_1_v5_gn_2_97800
- Lsat_1_v5_gn_5_74780
- Lsat_1_v5_gn_9_67940
- Lsat_1_v5_gn_1_53800
- Lsat_1_v5_gn_1_82020
- Lsat_1_v5_gn_1_117081
- Lsat_1_v5_gn_2_109681
- Lsat_1_v5_gn_2_54241
- Lsat_1_v5_gn_6_47121
- Lsat_1_v5_gn_7_13001
- Lsat_1_v5_gn_7_96781
- Lsat_1_v5_gn_1_37160
- Lsat_1_v5_gn_2_65440
- Lsat_1_v5_gn_6_16641

RNA biosynthesis > transcriptional regulation > B3  transcription factor superfamily (53):
Lsat_1_v5_gn_9_2121, Lsat_1_v5_gn_9_38980, Lsat_1_v5_gn_1_20940, Lsat_1_v5_gn_6_9480, Lsat_1_v5_gn_5_81601, Lsat_1_v5_gn_2_12381, Lsat_1_v5_gn_4_166040, Lsat_1_v5_gn_7_87101, Lsat_1_v5_gn_2_56260, Lsat_1_v5_gn_3_11900, Lsat_1_v5_gn_6_30741, Lsat_1_v5_gn_7_19720, Lsat_1_v5_gn_0_34560, Lsat_1_v5_gn_7_27300, Lsat_1_v5_gn_4_166060, Lsat_1_v5_gn_5_81461, Lsat_1_v5_gn_7_22140, Lsat_1_v5_gn_6_84121, Lsat_1_v5_gn_5_112901, Lsat_1_v5_gn_9_13380, Lsat_1_v5_gn_9_46321, Lsat_1_v5_gn_9_12961, Lsat_1_v5_gn_5_9980, Lsat_1_v5_gn_5_139420, Lsat_1_v5_gn_4_51680,
Lsat_1_v5_gn_3_15160, Lsat_1_v5_gn_7_57521, Lsat_1_v5_gn_4_166080, Lsat_1_v5_gn_8_20161, Lsat_1_v5_gn_5_174940, Lsat_1_v5_gn_2_112381, Lsat_1_v5_gn_8_38520, Lsat_1_v5_gn_4_19860, Lsat_1_v5_gn_1_78300, Lsat_1_v5_gn_9_69060, Lsat_1_v5_gn_2_72540, Lsat_1_v5_gn_2_63481, Lsat_1_v5_gn_2_100181, Lsat_1_v5_gn_2_94561, Lsat_1_v5_gn_7_87081, Lsat_1_v5_gn_7_35261, Lsat_1_v5_gn_8_156801, Lsat_1_v5_gn_9_61080, Lsat_1_v5_gn_7_74681, Lsat_1_v5_gn_6_46381, Lsat_1_v5_gn_6_102200, Lsat_1_v5_gn_1_43600, Lsat_1_v5_gn_3_68721, Lsat_1_v5_gn_1_32200, Lsat_1_v5_gn_3_91001,
Lsat_1_v5_gn_2_98041, Lsat_1_v5_gn_9_13800, Lsat_1_v5_gn_6_80741

RNA biosynthesis > transcriptional regulation > GRF-GIF transcription factor complex (20):
Lsat_1_v5_gn_2_107500 Lsat_1_v5_gn_2_135541 Lsat_1_v5_gn_3_133500 Lsat_1_v5_gn_3_14660 Lsat_1_v5_gn_3_85521 Lsat_1_v5_gn_4_159961 Lsat_1_v5_gn_4_92941 Lsat_1_v5_gn_5_141200 Lsat_1_v5_gn_5_54781 Lsat_1_v5_gn_6_10680 Lsat_1_v5_gn_6_17460 Lsat_1_v5_gn_6_70601 Lsat_1_v5_gn_6_75441 Lsat_1_v5_gn_6_81681 Lsat_1_v5_gn_7_36161 Lsat_1_v5_gn_8_24961 Lsat_1_v5_gn_8_86361 Lsat_1_v5_gn_9_50160 Lsat_1_v5_gn_9_78540 Lsat_1_v5_gn_9_9381

RNA biosynthesis > transcriptional regulation > transcriptional repression (33):
- Lsat_1_v5_gn_0_5400
- Lsat_1_v5_gn_1_9801
- Lsat_1_v5_gn_2_123440
- Lsat_1_v5_gn_2_133101
- Lsat_1_v5_gn_3_53901
- Lsat_1_v5_gn_3_97601
- Lsat_1_v5_gn_4_11900
- Lsat_1_v5_gn_4_171761
- Lsat_1_v5_gn_5_129201
- Lsat_1_v5_gn_5_147641
- Lsat_1_v5_gn_5_179300
- Lsat_1_v5_gn_5_185821
- Lsat_1_v5_gn_5_29640
- Lsat_1_v5_gn_5_32800
- Lsat_1_v5_gn_5_63700
- Lsat_1_v5_gn_5_8840
- Lsat_1_v5_gn_5_96401
- Lsat_1_v5_gn_5_96921
- Lsat_1_v5_gn_5_99180
- Lsat_1_v5_gn_6_22840
- Lsat_1_v5_gn_7_103061
- Lsat_1_v5_gn_7_41160
- Lsat_1_v5_gn_7_73160
- Lsat_1_v5_gn_8_137601
- Lsat_1_v5_gn_8_145600
- Lsat_1_v5_gn_8_62201
- Lsat_1_v5_gn_8_62341
- Lsat_1_v5_gn_8_7441
- Lsat_1_v5_gn_8_94021
- Lsat_1_v5_gn_8_96040
- Lsat_1_v5_gn_9_12200
- Lsat_1_v5_gn_9_14880
- Lsat_1_v5_gn_9_54401

RNA biosynthesis > transcriptional regulation > transcriptional co-activator (BET/GTE) (12):
Lsat_1_v5_gn_0_23481, Lsat_1_v5_gn_1_29601, Lsat_1_v5_gn_1_75080, Lsat_1_v5_gn_2_93741, Lsat_1_v5_gn_3_83660, Lsat_1_v5_gn_4_185560, Lsat_1_v5_gn_4_27481, Lsat_1_v5_gn_7_103240, Lsat_1_v5_gn_7_26420, Lsat_1_v5_gn_9_113801, Lsat_1_v5_gn_9_66981, Lsat_1_v5_gn_9_99621

RNA biosynthesis > transcriptional regulation > transcriptional co-activator (P15) (3):
- Lsat_1_v5_gn_3_11280
- Lsat_1_v5_gn_5_69420
- Lsat_1_v5_gn_7_961

RNA biosynthesis > transcriptional regulation > transcriptional co-regulator (Pirin) (2):
Lsat_1_v5_gn_3_111920, Lsat_1_v5_gn_7_113021

RNA biosynthesis > transcriptional regulation > NIN-like  transcription factor superfamily (14):
Lsat_1_v5_gn_2_73400 Lsat_1_v5_gn_5_19641 Lsat_1_v5_gn_8_120981 Lsat_1_v5_gn_3_111441 Lsat_1_v5_gn_5_52180 Lsat_1_v5_gn_9_49721 Lsat_1_v5_gn_8_26560 Lsat_1_v5_gn_5_52160 Lsat_1_v5_gn_6_8860 Lsat_1_v5_gn_2_4641 Lsat_1_v5_gn_4_70841 Lsat_1_v5_gn_4_70820 Lsat_1_v5_gn_4_70901 Lsat_1_v5_gn_2_63101

RNA biosynthesis > transcriptional regulation > AP2/ERF  transcription factor superfamily (184):
Lsat_1_v5_gn_0_300, Lsat_1_v5_gn_0_41681, Lsat_1_v5_gn_1_125981, Lsat_1_v5_gn_1_15641, Lsat_1_v5_gn_1_16621, Lsat_1_v5_gn_1_21881, Lsat_1_v5_gn_1_34721, Lsat_1_v5_gn_1_38141, Lsat_1_v5_gn_1_38561, Lsat_1_v5_gn_1_41980, Lsat_1_v5_gn_1_4460, Lsat_1_v5_gn_1_44740, Lsat_1_v5_gn_1_46781, Lsat_1_v5_gn_1_51221, Lsat_1_v5_gn_1_5340, Lsat_1_v5_gn_1_53680, Lsat_1_v5_gn_1_71921, Lsat_1_v5_gn_2_107780, Lsat_1_v5_gn_2_107800, Lsat_1_v5_gn_2_109741, Lsat_1_v5_gn_2_116160, Lsat_1_v5_gn_2_126701, Lsat_1_v5_gn_2_126980, Lsat_1_v5_gn_2_128021, Lsat_1_v5_gn_2_130641,
Lsat_1_v5_gn_2_134301, Lsat_1_v5_gn_2_20801, Lsat_1_v5_gn_2_63321, Lsat_1_v5_gn_2_70201, Lsat_1_v5_gn_2_70481, Lsat_1_v5_gn_2_85720, Lsat_1_v5_gn_2_85920, Lsat_1_v5_gn_2_88660, Lsat_1_v5_gn_2_89300, Lsat_1_v5_gn_3_10000, Lsat_1_v5_gn_3_10461, Lsat_1_v5_gn_3_121961, Lsat_1_v5_gn_3_129940, Lsat_1_v5_gn_3_1301, Lsat_1_v5_gn_3_131581, Lsat_1_v5_gn_3_21780, Lsat_1_v5_gn_3_24201, Lsat_1_v5_gn_3_30661, Lsat_1_v5_gn_3_32080, Lsat_1_v5_gn_3_59341, Lsat_1_v5_gn_3_59401, Lsat_1_v5_gn_3_63001, Lsat_1_v5_gn_3_66820, Lsat_1_v5_gn_3_85620, Lsat_1_v5_gn_3_89681,
Lsat_1_v5_gn_3_89921, Lsat_1_v5_gn_4_100980, Lsat_1_v5_gn_4_127080, Lsat_1_v5_gn_4_133341, Lsat_1_v5_gn_4_138540, Lsat_1_v5_gn_4_159600, Lsat_1_v5_gn_4_164580, Lsat_1_v5_gn_4_165341, Lsat_1_v5_gn_4_166540, Lsat_1_v5_gn_4_166600, Lsat_1_v5_gn_4_166640, Lsat_1_v5_gn_4_166720, Lsat_1_v5_gn_4_166840, Lsat_1_v5_gn_4_169860, Lsat_1_v5_gn_4_17901, Lsat_1_v5_gn_4_19860, Lsat_1_v5_gn_4_45781, Lsat_1_v5_gn_4_46601, Lsat_1_v5_gn_4_51260, Lsat_1_v5_gn_4_51301, Lsat_1_v5_gn_4_52000, Lsat_1_v5_gn_4_52080, Lsat_1_v5_gn_4_64461, Lsat_1_v5_gn_4_80721, Lsat_1_v5_gn_4_84981,
Lsat_1_v5_gn_4_85860, Lsat_1_v5_gn_4_88920, Lsat_1_v5_gn_5_10080, Lsat_1_v5_gn_5_108800, Lsat_1_v5_gn_5_112660, Lsat_1_v5_gn_5_123361, Lsat_1_v5_gn_5_128280, Lsat_1_v5_gn_5_131240, Lsat_1_v5_gn_5_134561, Lsat_1_v5_gn_5_136680, Lsat_1_v5_gn_5_139440, Lsat_1_v5_gn_5_173701, Lsat_1_v5_gn_5_177360, Lsat_1_v5_gn_5_180841, Lsat_1_v5_gn_5_182281, Lsat_1_v5_gn_5_182420, Lsat_1_v5_gn_5_186580, Lsat_1_v5_gn_5_22521, Lsat_1_v5_gn_5_25561, Lsat_1_v5_gn_5_30320, Lsat_1_v5_gn_5_31460, Lsat_1_v5_gn_5_64721, Lsat_1_v5_gn_5_92420, Lsat_1_v5_gn_6_103940, Lsat_1_v5_gn_6_11860,
Lsat_1_v5_gn_6_12261, Lsat_1_v5_gn_6_13081, Lsat_1_v5_gn_6_13181, Lsat_1_v5_gn_6_16141, Lsat_1_v5_gn_6_19600, Lsat_1_v5_gn_6_23441, Lsat_1_v5_gn_6_23641, Lsat_1_v5_gn_6_29600, Lsat_1_v5_gn_6_3561, Lsat_1_v5_gn_6_48361, Lsat_1_v5_gn_6_52740, Lsat_1_v5_gn_6_60300, Lsat_1_v5_gn_6_76081, Lsat_1_v5_gn_6_8021, Lsat_1_v5_gn_6_84541, Lsat_1_v5_gn_6_85941, Lsat_1_v5_gn_6_92761, Lsat_1_v5_gn_6_92840, Lsat_1_v5_gn_6_92860, Lsat_1_v5_gn_6_92940, Lsat_1_v5_gn_7_104600, Lsat_1_v5_gn_7_105441, Lsat_1_v5_gn_7_11381, Lsat_1_v5_gn_7_114601, Lsat_1_v5_gn_7_1840,
Lsat_1_v5_gn_7_20840, Lsat_1_v5_gn_7_22540, Lsat_1_v5_gn_7_35201, Lsat_1_v5_gn_7_39881, Lsat_1_v5_gn_7_39941, Lsat_1_v5_gn_7_50600, Lsat_1_v5_gn_7_53580, Lsat_1_v5_gn_7_5961, Lsat_1_v5_gn_8_117021, Lsat_1_v5_gn_8_13141, Lsat_1_v5_gn_8_132101, Lsat_1_v5_gn_8_135220, Lsat_1_v5_gn_8_153360, Lsat_1_v5_gn_8_164520, Lsat_1_v5_gn_8_18040, Lsat_1_v5_gn_8_38520, Lsat_1_v5_gn_8_39441, Lsat_1_v5_gn_8_40020, Lsat_1_v5_gn_8_49140, Lsat_1_v5_gn_8_5781, Lsat_1_v5_gn_8_64920, Lsat_1_v5_gn_8_78400, Lsat_1_v5_gn_8_85941, Lsat_1_v5_gn_8_85961, Lsat_1_v5_gn_8_89300,
Lsat_1_v5_gn_8_92820, Lsat_1_v5_gn_8_96580, Lsat_1_v5_gn_8_9741, Lsat_1_v5_gn_8_99561, Lsat_1_v5_gn_9_105221, Lsat_1_v5_gn_9_109681, Lsat_1_v5_gn_9_110040, Lsat_1_v5_gn_9_114680, Lsat_1_v5_gn_9_114720, Lsat_1_v5_gn_9_13601, Lsat_1_v5_gn_9_20420, Lsat_1_v5_gn_9_27440, Lsat_1_v5_gn_9_29401, Lsat_1_v5_gn_9_30600, Lsat_1_v5_gn_9_41960, Lsat_1_v5_gn_9_43700, Lsat_1_v5_gn_9_44381, Lsat_1_v5_gn_9_50660, Lsat_1_v5_gn_9_50700, Lsat_1_v5_gn_9_53921, Lsat_1_v5_gn_9_53960, Lsat_1_v5_gn_9_54101, Lsat_1_v5_gn_9_54581, Lsat_1_v5_gn_9_54680, Lsat_1_v5_gn_9_54780,
Lsat_1_v5_gn_9_54860, Lsat_1_v5_gn_9_54880, Lsat_1_v5_gn_9_54900, Lsat_1_v5_gn_9_60760, Lsat_1_v5_gn_9_62421, Lsat_1_v5_gn_9_80800, Lsat_1_v5_gn_9_8601, Lsat_1_v5_gn_9_8621, Lsat_1_v5_gn_9_93200

RNA biosynthesis > transcriptional regulation > AHL transcription factor superfamily (32):
Lsat_1_v5_gn_0_141, Lsat_1_v5_gn_1_113521, Lsat_1_v5_gn_1_14440, Lsat_1_v5_gn_1_84941, Lsat_1_v5_gn_2_107660, Lsat_1_v5_gn_2_21960, Lsat_1_v5_gn_2_74121, Lsat_1_v5_gn_3_131960, Lsat_1_v5_gn_3_133220, Lsat_1_v5_gn_3_16860, Lsat_1_v5_gn_3_17241, Lsat_1_v5_gn_3_3340, Lsat_1_v5_gn_3_5261, Lsat_1_v5_gn_3_69001, Lsat_1_v5_gn_3_7540, Lsat_1_v5_gn_3_96341, Lsat_1_v5_gn_5_190720, Lsat_1_v5_gn_5_22460, Lsat_1_v5_gn_6_10180, Lsat_1_v5_gn_6_106180, Lsat_1_v5_gn_6_64241, Lsat_1_v5_gn_6_78660, Lsat_1_v5_gn_6_9620, Lsat_1_v5_gn_7_10820, Lsat_1_v5_gn_7_7221,
Lsat_1_v5_gn_8_151500, Lsat_1_v5_gn_8_2600, Lsat_1_v5_gn_8_2621, Lsat_1_v5_gn_8_27601, Lsat_1_v5_gn_9_48201, Lsat_1_v5_gn_9_64101, Lsat_1_v5_gn_9_75400

RNA biosynthesis > transcriptional regulation > transcription factor (TCX/CPP) (5):
Lsat_1_v5_gn_5_104381, Lsat_1_v5_gn_5_31600, Lsat_1_v5_gn_6_22281, Lsat_1_v5_gn_7_42100, Lsat_1_v5_gn_8_105060

Identifier: 15.5
Parent bin: RNA biosynthesis
Child terms with annotated genes: RNA biosynthesis > transcriptional regulation > C2C2 transcription factor superfamily (106); RNA biosynthesis > transcriptional regulation > transcription factor (E2F) (6); RNA biosynthesis > transcriptional regulation > transcription factor (EIL) (4); RNA biosynthesis > transcriptional regulation > transcription factor (GRAS) (72); RNA biosynthesis > transcriptional regulation > transcription factor (HSF) (32); RNA biosynthesis > transcriptional regulation > transcription factor (MADS/AGL) (86); RNA biosynthesis > transcriptional regulation > transcription factor (C2H2-ZF) (118); RNA biosynthesis > transcriptional regulation > transcription factor (C3H-ZF) (41); RNA biosynthesis > transcriptional regulation > transcription factor (NAC) (101); RNA biosynthesis > transcriptional regulation > transcription factor (SBP) (27); RNA biosynthesis > transcriptional regulation > transcription factor (TCP) (40); RNA biosynthesis > transcriptional regulation > MYB  transcription factor superfamily (223); RNA biosynthesis > transcriptional regulation > transcription factor (Trihelix) (30); RNA biosynthesis > transcriptional regulation > transcription factor (TUB) (13); RNA biosynthesis > transcriptional regulation > WRKY transcription factor activity (83); RNA biosynthesis > transcriptional regulation > transcription factor (ARR-B) (10); RNA biosynthesis > transcriptional regulation > transcription factor (AS2/LOB) (45); RNA biosynthesis > transcriptional regulation > transcription factor (ARID) (7); RNA biosynthesis > transcriptional regulation > transcription factor (CAMTA) (9); RNA biosynthesis > transcriptional regulation > transcription factor (ELF3) (2); RNA biosynthesis > transcriptional regulation > transcription factor (GeBP) (9); RNA biosynthesis > transcriptional regulation > transcription factor (PHD) (6); RNA biosynthesis > transcriptional regulation > Homeobox  transcription factor superfamily (114); RNA biosynthesis > transcriptional regulation > transcription factor (bHLH) (174); RNA biosynthesis > transcriptional regulation > transcription factor (S1Fa) (1); RNA biosynthesis > transcriptional regulation > transcription factor (BBR/BPC) (8); RNA biosynthesis > transcriptional regulation > transcription factor (BSD) (13); RNA biosynthesis > transcriptional regulation > transcription factor (VOZ) (3); RNA biosynthesis > transcriptional regulation > transcription factor (OFP) (17); RNA biosynthesis > transcriptional regulation > phosphatase-type transcription factor (DBP) (9); RNA biosynthesis > transcriptional regulation > transcription factor (BZR) (11); RNA biosynthesis > transcriptional regulation > transcription factor (LFY) (1); RNA biosynthesis > transcriptional regulation > transcription factor (LIM) (10); RNA biosynthesis > transcriptional regulation > bZIP  transcription factor superfamily (115); RNA biosynthesis > transcriptional regulation > transcription factor (HRT) (1); RNA biosynthesis > transcriptional regulation > transcription factor (PLATZ) (15); RNA biosynthesis > transcriptional regulation > transcription factor (ULT) (3); RNA biosynthesis > transcriptional regulation > transcription factor (TIFY) (10); RNA biosynthesis > transcriptional regulation > transcription factor (FRS/FRF) (7); RNA biosynthesis > transcriptional regulation > transcription factor (SRS) (6); RNA biosynthesis > transcriptional regulation > transcription factor (SAP) (1); RNA biosynthesis > transcriptional regulation > transcription factor (HUA2) (2); RNA biosynthesis > transcriptional regulation > transcription factor (DPB3) (2); RNA biosynthesis > transcriptional regulation > NF-Y transcription factor complex (28); RNA biosynthesis > transcriptional regulation > B3  transcription factor superfamily (53); RNA biosynthesis > transcriptional regulation > GRF-GIF transcription factor complex (20); RNA biosynthesis > transcriptional regulation > transcriptional repression (33); RNA biosynthesis > transcriptional regulation > transcriptional co-activator (BET/GTE) (12); RNA biosynthesis > transcriptional regulation > transcriptional co-activator (P15) (3); RNA biosynthesis > transcriptional regulation > transcriptional co-regulator (Pirin) (2); RNA biosynthesis > transcriptional regulation > NIN-like  transcription factor superfamily (14); RNA biosynthesis > transcriptional regulation > AP2/ERF  transcription factor superfamily (184); RNA biosynthesis > transcriptional regulation > AHL transcription factor superfamily (32); RNA biosynthesis > transcriptional regulation > transcription factor (TCX/CPP) (5)
